Sphingolipid metabolism in Carpinus fangiana

Class: Lipid metabolism. Proteins placed by automatic annotation (unreviewed entries).

Member: serine C-palmitoyltransferase (EC 2.3.1.50). Genes: FH972_018729 (A0A5N6RRW9)
  L-serine + hexadecanoyl-CoA + H(+) = 3-oxosphinganine + CO2 + CoA [RHEA:14761]
Member: histidinol-phosphate transaminase (EC 2.6.1.9). Genes: FH972_023622 (A0A5N6KW74)
  L-histidinol phosphate + 2-oxoglutarate = 3-(imidazol-4-yl)-2-oxopropyl phosphate + L-glutamate [RHEA:23744]
Other members. Genes: FH972_003181 (A0A5N6QH61), FH972_007178 (A0A5N6QWX8)
